One subsystem of Gemmobacter-aquarius (paromita98/RECONSTRUCTION-OF-GENOME-SCALE-METABOLIC-MODEL), a genome-scale metabolic model of Paragemmobacter aquarius: 5 reactions.

- NAD + Sorbitol ⇌ H+ + NADH + D-Fructose in the cytosol. D-Glucitol:NAD+ 2-oxidoreductase (EC 1.1.1.14), no gene assigned.
- ATP + D-Fructose → H+ + ADP + D-fructose-6-phosphate in the cytosol. ATP:D-fructose 6-phosphotransferase (EC 2.7.1.4), no gene assigned.
- ATP + D-Fructose → H+ + ADP + 6-O-phosphonato-beta-D-fructofuranose in the cytosol. ATP:D-fructose 6-phosphotransferase (EC 2.7.1.4), no gene assigned.
- NAD + L-Iditol ⇌ H+ + NADH + L-Sorbose in the cytosol. L-iditol:NAD+ 2-oxidoreductase (EC 1.1.1.14), no gene assigned.
- ATP + FRUCTOSE → H+ + ADP + 6-O-phosphonato-beta-D-fructofuranose in the cytosol. ATP:D-fructose 6-phosphotransferase (EC 2.7.1.4), no gene assigned.

Subsystem: D-sorbitol degradation I